Organism: Mus musculus (translated from human by orthology)
Evidence: text mining, prediction, high-throughput screens or automatic expansion of pathway diagrams; not curated as such by hand

Text-mined or predicted regulation:
- Rps6ka3 (Ribosomal protein S6 kinase alpha-3) acts on [this gene product] [NetworKIN; PMID 17570479]
- E2f4 (Transcription factor E2F4) regulates transcription of [this gene product] [ARACNe-GTEx, HTRIdb, PAZAR, DoRothEA confidence D; PMID 17531812]
- Transcription factors without a cited paper, each regulates transcription of [this gene product]: Ctcf, Egr1, Ets1, Foxa1, Gata2, Gata3, Tfap2c [PAZAR, DoRothEA confidence D]; Hmgn3 [ReMap, DoRothEA confidence D]

Target: Klc2
Identifier: D3Z5Y7